EMBL GEMs Marinospirillum celere DSM 18438: Threonine and Lysine Metabolism
Organism: Marinospirillum celere DSM 18438
13 reactions and 15 genes.
The model file names no subsystems; reactions are grouped by the subsystem or pathway that their identifiers have in BiGG, VMH, KEGG or MetaCyc, so a group may be only a fragment of its pathway.

1. Aspartate-semialdehyde dehydrogenase (ASAD), EC 1.2.1.11
   L-Aspartate 4-semialdehyde + NADP+ + Phosphate ⇌ 4-Phospho-L-aspartate + H+ + NADPH  (cytosol)
   Genes: WP_091964683.1

2. Aspartate kinase (ASPK), EC 2.7.2.4
   L-Aspartate + ATP ⇌ 4-Phospho-L-aspartate + ADP  (cytosol)
   Genes: WP_091960254.1

3. L-allo-threonine dehydrogenase (ATHRDHr), EC 1.1.1.381
   L-Allo-threonine + NADP+ ⇌ L-2-Amino-3-oxobutanoate + H+ + NADPH  (cytosol)
   Genes: WP_091963371.1 or WP_091964804.1

4. Dihydrodipicolinate synthase (DHDPS)
   L-Aspartate 4-semialdehyde + Pyruvate → 2,3-Dihydrodipicolinate + H+ + 2 H2O  (cytosol)
   Genes: WP_091964302.1

5. Dihydrodipicolinate reductase (NADPH) (DHDPRy), EC 1.3.1.26
   2,3-Dihydrodipicolinate + H+ + NADPH → NADP+ + 2,3,4,5-Tetrahydrodipicolinate  (cytosol)
   Genes: WP_091963926.1

6. Tetrahydrodipicolinate succinylase (THDPS), EC 2.3.1.117
   H2O + Succinyl-CoA + 2,3,4,5-Tetrahydrodipicolinate → CoA + N-Succinyl-2-L-amino-6-oxoheptanedioate  (cytosol)
   Genes: WP_091961688.1 or WP_091964073.1

7. Succinyldiaminopimelate transaminase (SDPTA), EC 2.6.1.17
   2-Oxoglutarate + N-Succinyl-LL-2,6-diaminoheptanedioate ⇌ L-Glutamate + N-Succinyl-2-L-amino-6-oxoheptanedioate  (cytosol)
   Genes: WP_091964076.1

8. Homoserine kinase (HSK), EC 2.7.1.39
   ATP + L-Homoserine → ADP + H+ + O-Phospho-L-homoserine  (cytosol)
   Genes: WP_091961766.1

9. Threonine synthase (THRS), EC 4.2.3.1
   H2O + O-Phospho-L-homoserine → Phosphate + L-Threonine  (cytosol)
   Genes: WP_091962626.1

10. Succinyl-diaminopimelate desuccinylase (SDPDS), EC 3.5.1.18
   H2O + N-Succinyl-LL-2,6-diaminoheptanedioate → LL-2,6-Diaminoheptanedioate + Succinate  (cytosol)
   Genes: WP_091962329.1

11. Diaminopimelate epimerase (DAPE), EC 5.1.1.7
   LL-2,6-Diaminoheptanedioate ⇌ Meso-2,6-Diaminoheptanedioate  (cytosol)
   Genes: WP_091963267.1

12. Diaminopimelate decarboxylase (DAPDC), EC 4.1.1.20
   Meso-2,6-Diaminoheptanedioate + H+ → CO2 + L-Lysine  (cytosol)
   Genes: WP_091963265.1

13. Lysine decarboxylase (LYSDC), EC 4.1.1.18
   H+ + L-Lysine → 1,5-Diaminopentane + CO2  (cytosol)
   Genes: WP_091961100.1

Genes: WP_091964683.1, WP_091960254.1, WP_091963371.1, WP_091964804.1, WP_091963265.1, WP_091963267.1, WP_091963926.1, WP_091964302.1, WP_091961766.1, WP_091961100.1, WP_091962329.1, WP_091964076.1, WP_091961688.1, WP_091964073.1, WP_091962626.1